XMP biosynthesis via de novo pathway in Salipiger bermudensis HTCC2601

Class: Purine metabolism. Proteins placed by automatic annotation (unreviewed entries).

Sub-pathway: XMP from IMP
Step 1 of 1: IMP dehydrogenase (EC 1.1.1.205). Genes: guaB (R2601_23318, Q0FJQ6)
  IMP + NAD(+) + H2O = XMP + NADH + H(+) [RHEA:11708]
